Selenocysteinyl-tRNA(Sec) biosynthesis in Arenimonas metalli CF5-1

Class: Aminoacyl-tRNA biosynthesis. Proteins placed by automatic annotation (unreviewed entries).

Sub-pathway: L-seryl-tRNA(Sec) from L-serine and tRNA(Sec)
Step 1 of 1: serine--tRNA ligase (EC 6.1.1.11). Genes: serS (N787_01295, A0A091B5J0)
  tRNA(Sec) + L-serine + ATP = L-seryl-tRNA(Sec) + AMP + diphosphate + H(+) [RHEA:42580]
  tRNA(Ser) + L-serine + ATP = L-seryl-tRNA(Ser) + AMP + diphosphate + H(+) [RHEA:12292]
